Organism: Setaria viridis
Source: MapMan bin assignment (PLAZA 5.0)

Biosynthesis (165):
LOC117833322, LOC117833393, LOC117833449, LOC117833495, LOC117833672, LOC117834744, LOC117835130, LOC117835592, LOC117835945, LOC117836010, LOC117836422, LOC117836492, LOC117836665, LOC117836702, LOC117836772, LOC117836952, LOC117837167, LOC117837337, LOC117837391, LOC117837720, LOC117837918, LOC117837997, LOC117837998, LOC117838028, LOC117838073,
LOC117838175, LOC117838198, LOC117838230, LOC117838352, LOC117838400, LOC117838429, LOC117838468, LOC117838625, LOC117838653, LOC117838806, LOC117838889, LOC117839040, LOC117839048, LOC117839081, LOC117839236, LOC117839402, LOC117839542, LOC117839640, LOC117839653, LOC117839734, LOC117839736, LOC117839750, LOC117840023, LOC117840054, LOC117840141,
LOC117840257, LOC117840639, LOC117840710, LOC117840807, LOC117840822, LOC117841693, LOC117842275, LOC117842490, LOC117842557, LOC117842651, LOC117842941, LOC117843254, LOC117843564, LOC117843877, LOC117844228, LOC117844399, LOC117844690, LOC117844786, LOC117845207, LOC117845783, LOC117845975, LOC117846069, LOC117846378, LOC117846641, LOC117847299,
LOC117847408, LOC117847917, LOC117847978, LOC117848029, LOC117848117, LOC117848233, LOC117848280, LOC117848403, LOC117848429, LOC117848437, LOC117848513, LOC117848562, LOC117849499, LOC117849785, LOC117849928, LOC117849985, LOC117850115, LOC117850395, LOC117850771, LOC117850888, LOC117851002, LOC117851285, LOC117851355, LOC117851672, LOC117851775,
LOC117852066, LOC117852217, LOC117852394, LOC117852572, LOC117852624, LOC117852799, LOC117852815, LOC117852973, LOC117853025, LOC117853898, LOC117854542, LOC117854913, LOC117855721, LOC117856022, LOC117856077, LOC117856695, LOC117856701, LOC117857045, LOC117857150, LOC117857181, LOC117857467, LOC117857935, LOC117858179, LOC117859016, LOC117859025,
LOC117859838, LOC117860486, LOC117860550, LOC117861030, LOC117861090, LOC117861103, LOC117861175, LOC117861349, LOC117861454, LOC117862076, LOC117862129, LOC117862460, LOC117862519, LOC117862746, LOC117862897, LOC117863467, LOC117863672, LOC117863950, LOC117864289, LOC117864348, LOC117864804, LOC117864972, LOC117865145, LOC117865183, LOC117865254,
LOC117865306, LOC117865379, LOC117865904, LOC117866155, LOC117866811, LOC140223288, Sevir.3G373801, Sevir.4G118903, Sevir.4G182500, Sevir.5G039600, Sevir.5G340300, Sevir.5G401566, Sevir.7G121800, Sevir.9G247300, Sevir.9G324001

Degradation (98):
- LOC117853957 (urease accessory protein D)
- LOC117863984 (low-specificity L-threonine aldolase 1)
- LOC117865614 (electron transfer flavoprotein subunit beta, mitochondrial)
- LOC117860289 (tryptophan decarboxylase 1)
- LOC117865111 (probable enoyl-CoA hydratase 2, mitochondrial)
- LOC117860148 (tryptophan decarboxylase 1)
- LOC117856365 (glyoxylate/succinic semialdehyde reductase 2, chloroplastic)
- LOC117833982 (3-hydroxyisobutyryl-CoA hydrolase 1)
- LOC117866389 (phenylacetaldehyde synthase)
- LOC117833356 (nicotianamine aminotransferase 1)
- LOC117865898 (uncharacterized LOC117865898)
- LOC117845643 (nicotianamine aminotransferase 1)
- LOC117849432 (thiosulfate/3-mercaptopyruvate sulfurtransferase 2)
- LOC117847656 (nicotianamine aminotransferase 1)
- LOC117850278 (succinate-semialdehyde dehydrogenase, mitochondrial)
- LOC117862841 (2-oxoisovalerate dehydrogenase subunit alpha 2, mitochondrial)
- LOC117838653 (methionine gamma-lyase)
- LOC117865643 (gamma-aminobutyrate transaminase 1, mitochondrial)
- LOC117860074 (tryptophan decarboxylase 1)
- LOC117865176 (low-specificity L-threonine aldolase 1)
- LOC117838886 (2-oxoadipate dioxygenase/decarboxylase, chloroplastic/amyloplastic)
- LOC117860127 (probable gamma-aminobutyrate transaminase 3, mitochondrial)
- LOC117857307 (putative L-cysteine desulfhydrase 1)
- Sevir.8G162300
- LOC117847809 (tyrosine decarboxylase)
- LOC117850331 (probable aldehyde dehydrogenase)
- LOC117859826 (fumarylacetoacetase)
- Sevir.8G246848
- LOC117852555 (homogentisate 1,2-dioxygenase)
- LOC117843772 (urease accessory protein F)
- LOC117838617 (small ribosomal subunit protein mS47)
- LOC117864127 (dihydrolipoyl dehydrogenase, mitochondrial)
- LOC117865103 (probable enoyl-CoA hydratase 2, mitochondrial)
- LOC117840454 (proline dehydrogenase 2, mitochondrial)
- LOC117866448 (tyrosine decarboxylase 1)
- LOC117865314 (arginase 1, mitochondrial)
- LOC117837337
- LOC117836492 (branched-chain-amino-acid aminotransferase 2, chloroplastic)
- LOC117846808 (glutathione S-transferase)
- LOC117840735 (threonine dehydratase 1 biosynthetic, chloroplastic)
- LOC117836871 (tyrosine decarboxylase)
- LOC117852602 (probable 3-hydroxyisobutyrate dehydrogenase, mitochondrial)
- LOC117858516 (aromatic aminotransferase ISS1)
- LOC117834632 (glyoxylate/succinic semialdehyde reductase 1)
- LOC117854015 (nicotianamine aminotransferase 1)
- LOC117858664 (uncharacterized LOC117858664)
- LOC117837139 (tyrosine decarboxylase)
- LOC117833371 (nicotianamine aminotransferase 1)
- Sevir.8G246824
- LOC117852328 (urease)
- LOC117863985 (probable low-specificity L-threonine aldolase 2)
- LOC117857888 (glutathione S-transferase Z1)
- LOC117836870 (tyrosine decarboxylase)
- LOC117866230 (tyrosine decarboxylase 1)
- LOC117839863 (tyrosine decarboxylase 1)
- LOC117853884 (nicotianamine aminotransferase 1)
- LOC117866329 (tyrosine decarboxylase 1)
- LOC117838782 (electron transfer flavoprotein-ubiquinone oxidoreductase, mitochondrial)
- LOC117857306 (putative L-cysteine desulfhydrase 1)
- LOC117834374 (tryptophan decarboxylase 1)
- Sevir.8G246650
- Sevir.2G065400
- LOC117859651 (thiosulfate/3-mercaptopyruvate sulfurtransferase 1, mitochondrial)
- LOC117845966 (tryptophan decarboxylase 2)
- LOC117860506 (methylcrotonoyl-CoA carboxylase beta chain, mitochondrial)
- LOC117866328 (tyrosine decarboxylase 1)
- LOC117859150 (persulfide dioxygenase ETHE1 homolog, mitochondrial)
- LOC117866385 (tyrosine decarboxylase 1)
- LOC117866447 (tyrosine decarboxylase 1)
- LOC117834741 (tyrosine decarboxylase)
- LOC117836991 (tyrosine decarboxylase 1)
- LOC117864804 (branched-chain-amino-acid aminotransferase 5, chloroplastic)
- LOC117848640 (glutathione S-transferase)
- LOC117833813 (tyrosine decarboxylase 1)
- LOC117848715 (methylcrotonoyl-CoA carboxylase subunit alpha, mitochondrial)
- LOC117862234 (uncharacterized LOC117862234)
- LOC117840122 (3-hydroxyisobutyryl-CoA hydrolase 1)
- LOC117861201 (nicotianamine aminotransferase 1)
- LOC117847041 (urease accessory protein G)
- LOC117840535 (electron transfer flavoprotein subunit alpha, mitochondrial)
- LOC117833892 (tyrosine decarboxylase 1)
- LOC117846159 (2-oxoisovalerate dehydrogenase subunit beta 1, mitochondrial)
- LOC117844724 (methylmalonate-semialdehyde dehydrogenase [acylating], mitochondrial)
- LOC117846809 (glutathione S-transferase)
- LOC117866396 (uncharacterized LOC117866396)
- LOC117840635 (alpha-aminoadipic semialdehyde synthase)
- LOC117833839 (tyrosine decarboxylase 1)
- LOC117848906 (isovaleryl-CoA dehydrogenase, mitochondrial)
- LOC117866231 (phenylacetaldehyde synthase)
- LOC117857382 (dihydrolipoyl dehydrogenase 1, mitochondrial)
- LOC117866450 (phenylacetaldehyde synthase)
- Sevir.8G183300
- LOC117857825 (lipoamide acyltransferase component of branched-chain alpha-keto acid dehydrogenase complex, mitochondrial)
- LOC117866621 (tryptophan decarboxylase 1)
- LOC117843352 (aldehyde dehydrogenase family 7 member A1)
- LOC117866330 (tyrosine decarboxylase 1)
- LOC117850323 (tryptophan decarboxylase 1)
- LOC117860275 (tryptophan decarboxylase 1)

Racemization (3):
- LOC117835865 (uncharacterized LOC117835865)
- LOC117857158 (uncharacterized LOC117857158)
- LOC117864261 (serine racemase)

MapMan bin: Amino acid metabolism
Identifier: 4
Child terms with annotated genes: Amino acid metabolism > biosynthesis (165); Amino acid metabolism > degradation (98); Amino acid metabolism > amino acid racemization (3)
